Homologous recombination - Duganella dendranthematis
KEGG pathway dug03440
Organism: Duganella dendranthematis (Prokaryotes > Bacteria > Betaproteobacteria > Duganella)
The steps and any description are KEGG's general ones. This genome's genes are matched to them by orthology.
Class: Genetic Information Processing > Replication and repair

Homologous recombination (HR) is essential for the accurate repair of DNA double-strand breaks (DSBs), potentially lethal lesions. HR takes place in the late S-G2 phase of the cell cycle and involves the generation of a single-stranded region of DNA, followed by strand invasion, formation of a Holliday junction, DNA synthesis using the intact strand as a template, branch migration and resolution. It is investigated that RecA/Rad51 family proteins play a central role. The breast cancer susceptibility protein Brca2 and the RecQ helicase BLM (Bloom syndrome mutated) are tumor suppressors that maintain genome integrity, at least in part, through HR.

Genes
- recJ (HH213_24470): single-stranded-DNA-specific exonuclease RecJ [K07462; EC 3.1.-.-]
- ssb (HH213_09930): single-stranded DNA-binding protein [K03111]
- HH213_17275: single-strand-binding protein/primosomal replication protein n [K03111]
- recO (HH213_00320): DNA repair protein RecO [K03584]
- recR (HH213_20440): recombination protein RecR [K06187]
- recA (HH213_07830): recombinase RecA [K03553]
- polA (HH213_15835): DNA polymerase I [K02335; EC 2.7.7.7]
- ruvA (HH213_15670): Holliday junction branch migration protein RuvA [K03550]
- ruvB (HH213_15675): Holliday junction branch migration DNA helicase RuvB [K03551; EC 5.6.2.4]
- ruvC (HH213_15665): crossover junction endodeoxyribonuclease RuvC [K01159; EC 3.1.21.10]
- recG (HH213_09125): ATP-dependent DNA helicase RecG [K03655; EC 5.6.2.4]
- recB (HH213_28335): exodeoxyribonuclease V subunit beta [K03582; EC 3.1.11.5]
- recC (HH213_28340): exodeoxyribonuclease V subunit gamma [K03583; EC 3.1.11.5]
- recD (HH213_28330): exodeoxyribonuclease V subunit alpha [K03581; EC 3.1.11.5]
- dnaE (HH213_05895): DNA polymerase III subunit alpha [K02337; EC 2.7.7.7]
- HH213_09475: DNA polymerase III subunit beta [K02338; EC 2.7.7.7]
- dnaX (HH213_20430): DNA polymerase III subunit gamma/tau [K02343; EC 2.7.7.7]
- HH213_08705: DNA polymerase III subunit delta [K02340; EC 2.7.7.7]
- HH213_25470: DNA polymerase III subunit delta' [K02341; EC 2.7.7.7]
- dnaQ (HH213_24740): DNA polymerase III subunit epsilon [K02342; EC 2.7.7.7]
- HH213_25025: 3'-5' exonuclease [K02342; EC 2.7.7.7]
- HH213_04990: DNA polymerase III subunit chi [K02339; EC 2.7.7.7]
- HH213_10255: primosomal protein N' [K04066; EC 5.6.2.4]
- priB (HH213_03115): primosomal replication protein N [K02686]
